A KEGG organism pathway
Organism: Leptospira kmetyi (Prokaryotes > Bacteria > Spirochaetota > Leptospira)
Derived from the reference map by orthology, which does not show that the pathway is active here.

## Genes
- EFP84_16330: 30S ribosomal protein S1 [K02945]
- rpsB (EFP84_17035): 30S ribosomal protein S2 [K02967]
- EFP84_07555: 30S ribosomal protein S3 [K02982]
- EFP84_07455: 30S ribosomal protein S4 [K02986]
- EFP84_07500: 30S ribosomal protein S5 [K02988]
- EFP84_18225: 30S ribosomal protein S6 [K02990]
- EFP84_07605: 30S ribosomal protein S7 [K02992]
- EFP84_07515: 30S ribosomal protein S8 [K02994]
- EFP84_05830: 30S ribosomal protein S9 [K02996]
- EFP84_07590: 30S ribosomal protein S10 [K02946]
- EFP84_07460: 30S ribosomal protein S11 [K02948]
- EFP84_07610: 30S ribosomal protein S12 [K02950]
- EFP84_07465: 30S ribosomal protein S13 [K02952]
- EFP84_07520: type Z 30S ribosomal protein S14 [K02954]
- EFP84_17185: 30S ribosomal protein S15 [K02956]
- rpsP (EFP84_01955): 30S ribosomal protein S16 [K02959]
- EFP84_07540: 30S ribosomal protein S17 [K02961]
- rpsR (EFP84_18235): 30S ribosomal protein S18 [K02963]
- EFP84_07565: 30S ribosomal protein S19 [K02965]
- EFP84_12835: 30S ribosomal protein S20 [K02968]
- EFP84_01685: 30S ribosomal protein S21 [K02970]
- EFP84_07640: 50S ribosomal protein L1 [K02863]
- EFP84_07570: 50S ribosomal protein L2 [K02886]
- EFP84_07585: 50S ribosomal protein L3 [K02906]
- EFP84_07580: 50S ribosomal protein L4 [K02926]
- EFP84_07525: 50S ribosomal protein L5 [K02931]
- EFP84_07510: 50S ribosomal protein L6 [K02933]
- EFP84_07630: 50S ribosomal protein L7/L12 [K02935]
- EFP84_18240: 50S ribosomal protein L9 [K02939]
- EFP84_07635: 50S ribosomal protein L10 [K02864]
- rplK (EFP84_07645): 50S ribosomal protein L11 [K02867]
- EFP84_05835: 50S ribosomal protein L13 [K02871]
- EFP84_07535: 50S ribosomal protein L14 [K02874]
- EFP84_07490: 50S ribosomal protein L15 [K02876]
- EFP84_07550: 50S ribosomal protein L16 [K02878]
- EFP84_07445: 50S ribosomal protein L17 [K02879]
- EFP84_07505: 50S ribosomal protein L18 [K02881]
- EFP84_01975: 50S ribosomal protein L19 [K02884]
- EFP84_16260: 50S ribosomal protein L20 [K02887]
- rplU (EFP84_06205): 50S ribosomal protein L21 [K02888]
- EFP84_07560: 50S ribosomal protein L22 [K02890]
- EFP84_07575: 50S ribosomal protein L23 [K02892]
- EFP84_07530: 50S ribosomal protein L24 [K02895]
- EFP84_08830: 50S ribosomal protein L25/general stress protein Ctc [K02897]
- EFP84_06215: 50S ribosomal protein L27 [K02899]
- EFP84_01405: 50S ribosomal protein L28 [K02902]
- EFP84_07545: 50S ribosomal protein L29 [K02904]
- rpmD (EFP84_07495): 50S ribosomal protein L30 [K02907]
- EFP84_16845: 50S ribosomal protein L31 [K02909]
- rpmF (EFP84_16345): 50S ribosomal protein L32 [K02911]
- rpmG (EFP84_20475): 50S ribosomal protein L33 [K02913]
- rpmH (EFP84_11665): 50S ribosomal protein L34 [K02914]
- EFP84_16255: 50S ribosomal protein L35 [K02916]
- EFP84_07470: 50S ribosomal protein L36 [K02919]
- EFP84_04820: 16S ribosomal RNA [K01977]
- EFP84_02225: 16S ribosomal RNA [K01977]
- EFP84_05240: 23S ribosomal RNA [K01980]
- EFP84_14625: 23S ribosomal RNA [K01980]
- rrf (EFP84_11660): 5S ribosomal RNA [K01985]
- rrf (EFP84_12395): 5S ribosomal RNA [K01985]

This pathway is Ribosome - Leptospira kmetyi.
KEGG pathway lkm03010
Class: Genetic Information Processing > Translation
